Tryptophan metabolism in Lactococcus lactis subsp lactis Il1403
Subsystem of AGORA2 Lactococcus lactis subsp lactis Il1403, a genome-scale metabolic model of Lactococcus lactis subsp lactis Il1403, version 2.01. It holds 9 reactions and 12 genes.
Reactions are grouped by the subsystem they have in other AGORA2 strains.

reaction | equation | compartment | EC | gene rule | PMID
Acetyl Coenzyme A C-Acetyltransferase | 2 Acetyl-CoA <=> Acetoacetyl-CoA + Coenzyme A | cytoplasm | 2.3.1.9 | g.613.peg.717 or g.613.peg.1832 or g.613.peg.717 or g.613.peg.1832 | -
anthranilate synthase | chorismate + L-glutamine => anthranilate + L-glutamate + proton + Pyruvate | cytoplasm | 4.1.3.27 | 272623.7.1580_1.peg | -
anthranilate phosphoribosyltransferase | anthranilate + 5-Phospho-alpha-D-ribose 1-diphosphate => Diphosphate + N-(5-Phospho-D-ribosyl)anthranilate | cytoplasm | 2.4.2.18 | 272623.7.1578_5.peg | -
phosphoribosylanthranilate isomerase | N-(5-Phospho-D-ribosyl)anthranilate <=> 1-(2-Carboxyphenylamino)-1-deoxy-D-ribulose 5-phosphate | cytoplasm | 5.3.1.24 | 272623.7.1576_6.peg | -
indole-3-glycerol-phosphate synthase | 1-(2-Carboxyphenylamino)-1-deoxy-D-ribulose 5-phosphate + proton => C-(3-Indolyl)-glycerol 3-phosphate + Carbon dioxide + Water | cytoplasm | 4.1.1.48 | 272623.7.1577_9.peg | -
tryptophan synthase (indoleglycerol phosphate) | C-(3-Indolyl)-glycerol 3-phosphate + L-serine => Glyceraldehyde 3-phosphate + Water + L-tryptophan | cytoplasm | 4.2.1.20 | 272623.7.1572_10.peg or 272623.7.1573_11.peg | -
tryptophan synthase (indoleglycerol phosphate) | C-(3-Indolyl)-glycerol 3-phosphate => Glyceraldehyde 3-phosphate + Indole | cytoplasm | 4.1.2.8, 4.2.1.20 | 272623.1.peg.1503 or 272623.1.peg.1504 | -
tryptophan synthase (indole) | Indole + L-serine => Water + L-tryptophan | cytoplasm | 4.2.1.122, 4.2.1.20 | 272623.1.peg.1503 or 272623.1.peg.1504 | -
anthranilate synthase 2 | chorismate + Ammonium => anthranilate + Water + proton + Pyruvate | cytoplasm | 4.1.3.27 | 272623.1.peg.1510 or 272623.1.peg.1511 | -